Coenzyme metabolism > tetrapyrrol biosynthesis > 5-aminolevulinic acid formation > glutamyl-tRNA reductase regulation
Lolium perenne, MapMan bin assignment (PLAZA 5.0)

Identifier: 7.12.1.3
Parent bin: Coenzyme metabolism > tetrapyrrol biosynthesis > 5-aminolevulinic acid formation
Child terms with annotated genes: Coenzyme metabolism > tetrapyrrol biosynthesis > 5-aminolevulinic acid formation > glutamyl-tRNA reductase regulation > regulatory factor (FLU) (4); Coenzyme metabolism > tetrapyrrol biosynthesis > 5-aminolevulinic acid formation > glutamyl-tRNA reductase regulation > regulatory factor (GluTRBP) (1)

Coenzyme metabolism > tetrapyrrol biosynthesis > 5-aminolevulinic acid formation > glutamyl-tRNA reductase regulation > regulatory factor (FLU) (4):
V3.Lp_chr5_0G10740, V3.Lp_chr7_0.1G9052, V3.Lp_chr7_0.1G9134, V3.Lp_scaffold_1265G4

Coenzyme metabolism > tetrapyrrol biosynthesis > 5-aminolevulinic acid formation > glutamyl-tRNA reductase regulation > regulatory factor (GluTRBP) (1):
V3.Lp_chr7_0.1G6402
